Phenylacetate degradation in Blastochloris sulfoviridis

Class: Aromatic compound metabolism. Proteins placed by automatic annotation (unreviewed entries).

Member: phenylacetate--CoA ligase (EC 6.2.1.30). Genes: paaF (F1193_06525, A0A5M6I287)
  2-phenylacetate + ATP + CoA = phenylacetyl-CoA + AMP + diphosphate [RHEA:20956]
